Organism: Dioscorea dumetorum
Source: MapMan bin assignment (PLAZA 5.0)

Genes assigned to this bin (1):
- DDU049G0431

MapMan bin: Polyamine metabolism > spermidine biosynthesis > spermidine synthase
Identifier: 8.2.2
Parent bin: Polyamine metabolism > spermidine biosynthesis
